Organism: Daucus carota
Source: MapMan bin assignment (PLAZA 5.0)

Genes assigned to this bin (1):
- DCAR_016595

MapMan bin: Protein homeostasis > ubiquitin-proteasome system > 26S proteasome > 19S regulatory particle > non-ATPase components > regulatory component RPN10
Identifier: 19.2.5.2.2.9
Parent bin: Protein homeostasis > ubiquitin-proteasome system > 26S proteasome > 19S regulatory particle > non-ATPase components
